Clusters of the STRING functional association network
Organism: Pseudomonas poae RE*1-1-14
Each line gives the genes, then the name.

AGE24107.1, AGE24108.1, AGE24109.1, fliI-2, AGE24113.1, AGE24114.1, AGE24115.1, AGE24116.1, AGE24117.1, AGE24119.1, AGE24168.1, AGE26848.1 -> Mixed, incl. Protein secretion by the type III secretion system, and FliP family
AGE24108.1, AGE24114.1, AGE24115.1, AGE24116.1, AGE24117.1 -> Mixed, incl. FliP family, and FHIPEP family
AGE24118.1, AGE24120.1, AGE24121.1, AGE24122.1, AGE24123.1 -> Mixed, incl. Protein secretion by the type III secretion system
kdpF, kdpA, kdpB, kdpC, AGE25035.1, AGE25036.1 -> P-type potassium transmembrane transporter activity, and UspA
AGE25042.1, AGE25043.1, AGE25044.1, AGE25045.1, AGE25046.1, AGE25047.1 -> Mixed, incl. DoxX, and TatD related DNase
AGE26559.1, AGE26560.1, AGE26561.1, AGE26562.1, AGE27259.1, mltF -> Mixed, incl. DUF34/NIF3 superfamily, and Prokaryotic transglycosylase, active site
glnD, AGE24791.1, AGE24792.1, ppk2, pstS, pstC, pstA, pstB, AGE26373.1, ppa, ppx, ppk1, AGE28074.1, AGE28075.1, AGE28076.1, phoU, pstB-2, pstA-2, AGE28179.1, AGE28180.1, ntrC, AGE28577.1, glnE -> Mixed, incl. Phosphate ion transport, and Regulation of nitrogen utilization
AGE24791.1, AGE24792.1, ppk2, pstS, pstC, pstA, pstB, AGE26373.1, ppa, ppx, ppk1, phoU, pstB-2, pstA-2, AGE28179.1, AGE28180.1 -> Phosphate ion transport, and Polyphosphate kinase activity
pstS, pstC, pstA, pstB, AGE26373.1, phoU, pstB-2, pstA-2, AGE28179.1, AGE28180.1 -> Phosphate ion transport
AGE26373.1, pstB-2, pstA-2, AGE28179.1, AGE28180.1 -> PBP domain, and Phosphate ion transmembrane transport
topA, AGE26744.1, AGE27635.1, dnaG, dnaA, recF, AGE28762.1 -> Mixed, incl. Chromosomal replication initiator protein DnaA, and DNA helicase DnaB, N-terminal/DNA primase DnaG, C-terminal
glnD, AGE28075.1, AGE28076.1, ntrC, AGE28577.1, glnE -> Regulation of nitrogen utilization, and GlnD PII-uridylyltransferase
AGE24581.1, AGE24582.1, AGE24584.1, AGE24585.1, AGE24586.1, AGE24587.1, mtnA, AGE26599.1, AGE27979.1, AGE27980.1, AGE27981.1, AGE27982.1 -> Mixed, incl. Amino acid salvage, and Acetyltransferase (GNAT) domain
AGE24581.1, AGE24584.1, AGE24585.1, AGE24586.1, AGE24587.1 -> Mixed, incl. Molecular adaptor activity, and Acetyltransferase (GNAT) domain
AGE24213.1, AGE24214.1, AGE24215.1, AGE24216.1, AGE24217.1, thiO, AGE24228.1, AGE24229.1, AGE24230.1, AGE24231.1, AGE24355.1, AGE24357.1, AGE24358.1, rsmI, AGE25028.1, AGE25197.1, gspE, gspF, gspG, AGE25201.1, AGE25202.1, AGE25203.1, AGE25204.1, AGE25205.1, AGE25206.1, AGE25207.1, gspD, AGE26282.1, AGE27753.1, AGE27909.1, AGE28005.1, AGE28078.1, AGE28082.1, AGE28304.1, dprA, AGE28641.1, AGE28642.1, AGE28643.1, AGE28644.1 -> Mixed, incl. Pilus organization, and Protein secretion by the type II secretion system
AGE24213.1, AGE24214.1, AGE24215.1, AGE24216.1, AGE24217.1, thiO, AGE24228.1, AGE24229.1, AGE24230.1, AGE24231.1, AGE25197.1, gspE, gspF, gspG, AGE25201.1, AGE25202.1, AGE25203.1, AGE25204.1, AGE25205.1, AGE25206.1, AGE25207.1, gspD, AGE27909.1, AGE28005.1, AGE28304.1, AGE28641.1, AGE28642.1, AGE28643.1, AGE28644.1 -> Pilus organization, and Protein secretion by the type II secretion system
AGE24213.1, AGE24214.1, AGE24215.1, AGE24216.1, AGE24217.1, thiO, AGE24228.1, AGE24229.1, AGE24230.1, AGE24231.1, AGE27909.1, AGE28304.1, AGE28641.1, AGE28642.1, AGE28643.1, AGE28644.1 -> Type IV pilus assembly, and Pilus organization
AGE24228.1, AGE24229.1, AGE24230.1, AGE24231.1, AGE27909.1, AGE28304.1, AGE28641.1, AGE28642.1, AGE28643.1, AGE28644.1 -> Type IV pilus, and GspD/PilQ family
AGE28304.1, AGE28641.1, AGE28642.1, AGE28643.1, AGE28644.1 -> Type IV pilus, and GspD/PilQ family
AGE24213.1, AGE24214.1, AGE24215.1, AGE24216.1, AGE24217.1 -> Prokaryotic N-terminal methylation motif, and Pilus assembly
gspE, gspF, gspG, AGE25201.1, AGE25202.1, AGE25203.1, AGE25204.1, AGE25205.1, AGE25206.1, AGE25207.1, gspD, AGE28005.1 -> Protein secretion by the type II secretion system, and Type II secretion system protein GspE, N-terminal
gspG, AGE25201.1, AGE25203.1, AGE25204.1, AGE25205.1, AGE25206.1, gspD -> Protein secretion by the type II secretion system, and Pilin-like
AGE24355.1, AGE24357.1, AGE24358.1, rsmI, AGE25028.1, AGE26282.1, AGE27753.1, AGE28078.1, AGE28082.1, dprA -> Mixed, incl. Horizontal gene transfer, and rRNA 2-O-methylation
AGE26282.1, AGE27753.1, AGE28078.1, AGE28082.1, dprA -> Horizontal gene transfer, and Subunit ChlI of Mg-chelatase
AGE25027.1, AGE25170.1, AGE25171.1, AGE25635.1, AGE25919.1, AGE27350.1, AGE27351.1, AGE27352.1, AGE27353.1, AGE28021.1, AGE28022.1, AGE28023.1, AGE28031.1, AGE28085.1, priA, AGE28638.1 -> Mixed, incl. Acyltransferase family, and Epoxide hydrolase-like
AGE25170.1, AGE25171.1, AGE25635.1, AGE27350.1, AGE27351.1, AGE27352.1, AGE27353.1, AGE28085.1 -> Mixed, incl. Epoxide hydrolase-like, and Flavodoxin
nth, ung, AGE25830.1, AGE26372.1, dinB, AGE28112.1 -> Mixed, incl. Exodeoxyribonuclease III activity, and UmuC domain
AGE25027.1, AGE25919.1, AGE28031.1, priA, AGE28638.1 -> Acyltransferase family, and Primosome
AGE24125.1, AGE26276.1, AGE26278.1, AGE26283.1, AGE26285.1, AGE26286.1, slyX, AGE27164.1, AGE28004.1, AGE28006.1, AGE28007.1, AGE28008.1, AGE28553.1, AGE28554.1 -> Mostly uncharacterized, incl. HIT domain, and Suppression of apoptosis
AGE24125.1, slyX, AGE27164.1, AGE28004.1, AGE28006.1, AGE28007.1, AGE28008.1 -> Mixed, incl. HIT domain, and Gluconokinase activity
AGE26276.1, AGE26278.1, AGE26283.1, AGE26285.1, AGE26286.1 -> Mixed, incl. Suppression of apoptosis, and Response to heat
AGE24166.1, AGE24339.1, AGE24340.1, AGE24341.1, AGE24342.1, AGE24343.1, AGE24870.1, AGE24871.1, AGE24874.1, AGE26458.1, AGE26542.1, AGE26625.1, minC, minD, minE, apeB, AGE26632.1 -> Mixed, incl. Regulation of cell cycle, and Metalloprotease
AGE24166.1, AGE24339.1, AGE24340.1, AGE24341.1, AGE24342.1, AGE24343.1, AGE24870.1, AGE24871.1, AGE24874.1, AGE26458.1 -> Mixed, incl. Glycine cleavage system transcriptional repressor, and Redoxin
AGE24339.1, AGE24340.1, AGE24341.1, AGE24342.1, AGE24343.1 -> Mixed, incl. Peptidase M48, and Single-stranded DNA binding
AGE26625.1, minC, minD, minE, apeB, AGE26632.1 -> Mixed, incl. Regulation of cell cycle, and ATP binding protein MinD/FleN
AGE24085.1, AGE24836.1, AGE24837.1, AGE25115.1, AGE25116.1, AGE25282.1, AGE25283.1, AGE25284.1, AGE25341.1, AGE25343.1, AGE25344.1, AGE25345.1, AGE25383.1, AGE25395.1, AGE25524.1, AGE25525.1, AGE25526.1, AGE25527.1, glgE, treS, glgB, AGE25583.1, ku, AGE25638.1, AGE25690.1, AGE25691.1, ligD, AGE25751.1, AGE25816.1, glgA, treZ, malQ, AGE25933.1, AGE25934.1, glgX, AGE25936.1, AGE25937.1, AGE25938.1, AGE25939.1, AGE25953.1, AGE25959.1, AGE25960.1, AGE25961.1, AGE26159.1, AGE26160.1, AGE26161.1, AGE26169.1, AGE26170.1, AGE26171.1, AGE26453.1, AGE26547.1, AGE26741.1, AGE27630.1, AGE27631.1, AGE27632.1, AGE28583.1 -> Mixed, incl. Starch and sucrose metabolism, and Ferritin-like
AGE24085.1, AGE24836.1, AGE24837.1, AGE25115.1, AGE25116.1, AGE25282.1, AGE25283.1, AGE25284.1, AGE25383.1, AGE25395.1, AGE25524.1, AGE25525.1, AGE25526.1, AGE25527.1, glgE, treS, glgB, AGE25583.1, ku, AGE25638.1, ligD, AGE25751.1, AGE25816.1, glgA, treZ, malQ, AGE25933.1, AGE25934.1, glgX, AGE25936.1, AGE25937.1, AGE25938.1, AGE25939.1, AGE25953.1, AGE26159.1, AGE26160.1, AGE26161.1, AGE26169.1, AGE26170.1, AGE26171.1, AGE26453.1, AGE26547.1, AGE27630.1, AGE27631.1, AGE27632.1, AGE28583.1 -> Mixed, incl. Starch and sucrose metabolism, and Ferritin-like
AGE24836.1, AGE24837.1, AGE25395.1, AGE25524.1, AGE25525.1, AGE25526.1, AGE25527.1, glgE, treS, glgB, ku, AGE25638.1, ligD, AGE25751.1, AGE25816.1, glgA, treZ, malQ, AGE25933.1, AGE25934.1, glgX, AGE25936.1, AGE25937.1, AGE25938.1, AGE25939.1, AGE26169.1, AGE26170.1, AGE26171.1, AGE28583.1 -> Mixed, incl. Starch and sucrose metabolism, and Ferritin-like
AGE25395.1, glgE, treS, glgB, glgA, treZ, malQ, AGE25933.1, AGE25934.1, glgX, AGE25936.1, AGE25937.1, AGE25938.1, AGE25939.1, AGE28583.1 -> Mixed, incl. Glycosyl hydrolase, family 13, catalytic domain, and Putative deacetylase LmbE-like domain superfamily
glgE, treS, glgB, glgA, treZ, malQ, AGE25933.1, AGE25934.1, glgX, AGE28583.1 -> Glycosyl hydrolase, family 13, catalytic domain, and Glycogen metabolic process
